Organism: Thermoanaerobacter pseudethanolicus ATCC 33223. Proteins placed by automatic annotation (unreviewed entries).

Sub-pathway: D-glyceraldehyde 3-phosphate and glycerone phosphate from D-tagatose 6-phosphate
Step 1 of 2: tagatose-6-phosphate kinase (EC 2.7.1.144). Genes: Teth39_0151 (B0KBE5), rbsK (Teth39_2042, B0KDE8)
  D-tagatofuranose 6-phosphate + ATP = D-tagatofuranose 1,6-bisphosphate + ADP + H(+) [RHEA:12420]

Pathway: D-tagatose 6-phosphate degradation (carbohydrate metabolism) in Thermoanaerobacter pseudethanolicus ATCC 33223.
